Path2Models BMID000000142656: Glycolysis / Gluconeogenesis
Organism: Advenella kashmirensis (strain DSM 17095 / LMG 22695 / WT001)
27 reactions and 34 genes.
The model assigns no subsystems; reactions are grouped by the KEGG pathway of their KEGG reaction, so a group may be only a fragment of its pathway. Arrows are two-way because the pipeline did not curate directions.

1. D-fructose-1,6-bisphosphate D-glyceraldehyde-3-phosphate-lyase (glycerone-phosphate-forming), EC 4.1.2.13
   D-fructofuranose 1,6-bisphosphate(4-) <-> D-glyceraldehyde 3-phosphate + glycerone phosphate  (intracellular)
   Genes: TKWG_07265

2. D-glyceraldehyde-3-phosphate:NAD+ oxidoreductase (phosphorylating), EC 1.2.1.12, 1.2.1.13, 1.2.1.59
   H(+) + NADH(2-) + 3-phosphonato-D-glyceroyl phosphate(4-) <-> D-glyceraldehyde 3-phosphate + NAD(+) + phosphate  (intracellular)
   Genes: TKWG_07205

3. D-glyceraldehyde-3-phosphate aldose-ketose-isomerase, EC 5.3.1.1
   glycerone phosphate <-> D-glyceraldehyde 3-phosphate  (intracellular)
   Genes: TKWG_09355

4. D-glyceraldehyde-3-phosphate:NADP+ oxidoreductase (phosphorylating), EC 1.2.1.13, 1.2.1.59
   H(+) + 3-phosphonato-D-glyceroyl phosphate(4-) + NADPH <-> NADP(+) + D-glyceraldehyde 3-phosphate + phosphate  (intracellular)
   Genes: TKWG_07205

5. Ethanol:NADP+ oxidoreductase, EC 1.1.1.1, 1.1.1.184, 1.1.1.191, 1.1.1.2, 1.1.1.21, 1.1.1.215, 1.1.1.263, 1.1.1.265, 1.1.1.283, 1.1.1.71, 1.1.1.72, 1.1.1.79, 1.1.1.91
   H(+) + NADPH + acetaldehyde <-> ethanol + NADP(+)  (intracellular)
   Genes: TKWG_14435 or TKWG_16065

6. ethanol:NAD+ oxidoreductase, EC 1.1.1.1, 1.1.1.6, 1.1.1.71, 1.1.1.78
   H(+) + NADH(2-) + acetaldehyde <-> ethanol + NAD(+)  (intracellular)
   Genes: TKWG_14435 or TKWG_16065

7. ethanol:cytochrome c oxidoreductase, EC 1.1.2.8
   2 H(+) + 2 ferrocytochrome c + acetaldehyde <-> 2 ferricytochrome c + ethanol  (intracellular)
   Genes: TKWG_14435 or TKWG_16065

8. ethanol:cytochrome c oxidoreductase, EC 1.1.2.7
   2 H(+) + 2 a reduced cytochrome cL + acetaldehyde <-> ethanol + 2 Cytochrome cL  (intracellular)
   Genes: TKWG_14435 or TKWG_16065

9. (S)-Lactate:NAD+ oxidoreductase, EC 1.1.1.27
   H(+) + NADH(2-) + pyruvate <-> (S)-lactate + NAD(+)  (intracellular)
   Genes: TKWG_06665 or TKWG_11840 or TKWG_12615 or TKWG_25539

10. enzyme N6-(dihydrolipoyl)lysine:NAD+ oxidoreductase, EC 1.8.1.4
   H(+) + NADH(2-) + Enzyme N6-(lipoyl)lysine <-> dihydrolipoylprotein + NAD(+)  (intracellular)
   Genes: TKWG_02475 or TKWG_11515 or TKWG_16520 or TKWG_12585 or TKWG_11495 or TKWG_11505

11. acetyl-CoA:enzyme N6-(dihydrolipoyl)lysine S-acetyltransferase, EC 2.3.1.12
   dihydrolipoylprotein + acetyl-CoA(4-) <-> CoA + [Dihydrolipoyllysine-residue acetyltransferase] S-acetyldihydrolipoyllysine  (intracellular)
   Genes: TKWG_11505 or TKWG_02475 or TKWG_11495 or TKWG_11515 or TKWG_16520

12. R03270, EC 1.2.4.1
   H(+) + [Dihydrolipoyllysine-residue acetyltransferase] S-acetyldihydrolipoyllysine + Thiamine diphosphate <-> 2-Hydroxyethyl-ThPP + Enzyme N6-(lipoyl)lysine  (intracellular)
   Genes: TKWG_11495 or TKWG_02475 or TKWG_11505 or TKWG_11515 or TKWG_16520

13. pyruvate:thiamin diphosphate acetaldehydetransferase (decarboxylating), EC 1.2.4.1, 2.2.1.6, 4.1.1.1
   H(+) + H(+) + pyruvate + Thiamine diphosphate <-> CO(2) + 2-Hydroxyethyl-ThPP  (intracellular)
   Genes: TKWG_11495 or TKWG_00220 or TKWG_01975 or TKWG_04850 or TKWG_09205 or TKWG_17600 or TKWG_19440 or TKWG_02475 or TKWG_11505 or TKWG_11515 or TKWG_16520

14. GTP:oxaloacetate carboxy-lyase (adding GTP;phosphoenolpyruvate-forming), EC 4.1.1.32
   H(+) + oxaloacetate + GTP <-> CO(2) + GDP(2-) + phosphoenolpyruvate  (intracellular)
   Genes: TKWG_22485

15. ITP:oxaloacetate carboxy-lyase (adding ITP; phosphoenolpyruvate-forming), EC 4.1.1.32, 4.1.1.49
   H(+) + CO(2) + phosphoenolpyruvate + IDP <-> ITP(3-) + oxaloacetate  (intracellular)
   Genes: TKWG_22485

16. ATP:oxaloacetate carboxy-lyase (transphosphorylating;phosphoenolpyruvate-forming), EC 4.1.1.49
   CO(2) + ADP + phosphoenolpyruvate <-> ATP + oxaloacetate  (intracellular)
   Genes: TKWG_22485

17. pyruvate:ferredoxin 2-oxidoreductase (CoA-acetylating), EC 1.2.7.-, 1.2.7.1
   H(+) + CO(2) + reduced ferredoxin + acetyl-CoA(4-) <-> CoA + oxidized ferredoxin + pyruvate  (intracellular)
   Genes: TKWG_02475 or TKWG_11495 or TKWG_11505 or TKWG_11515 or TKWG_16520

18. ATP:pyruvate 2-O-phosphotransferase, EC 2.7.1.40
   pyruvate + ATP <-> H(+) + ADP + phosphoenolpyruvate  (intracellular)
   Genes: TKWG_08170 or TKWG_13490 or TKWG_11685

19. 2-phospho-D-glycerate hydro-lyase (phosphoenolpyruvate-forming), EC 4.2.1.11
   H2O + phosphoenolpyruvate <-> 2-phospho-D-glycerate  (intracellular)
   Genes: TKWG_15880

20. 2-Phospho-D-glycerate 2,3-phosphomutase, EC 5.4.2.1, 5.4.2.4
   3-phospho-D-glycerate <-> 2-phospho-D-glycerate  (intracellular)
   Genes: TKWG_04750 or TKWG_08475

21. D-Fructose-1,6-bisphosphate 1-phosphohydrolase, EC 3.1.3.11
   H2O + D-fructofuranose 1,6-bisphosphate(4-) <-> beta-D-fructofuranose 6-phosphate(2-) + phosphate  (intracellular)
   Genes: TKWG_16035

22. ATP:D-fructose-6-phosphate 1-phosphotransferase, EC 2.7.1.11
   H(+) + D-fructofuranose 1,6-bisphosphate(4-) + ADP <-> ATP + beta-D-fructofuranose 6-phosphate(2-)  (intracellular)
   Genes: TKWG_16035

23. ADP:D-fructose-6-phosphate 1-phosphotransferase, EC 2.7.1.146
   H(+) + AMP + D-fructofuranose 1,6-bisphosphate(4-) <-> ADP + beta-D-fructofuranose 6-phosphate(2-)  (intracellular)
   Genes: TKWG_16035

24. alpha-D-Glucose 1-phosphate 1,6-phosphomutase, EC 5.4.2.10, 5.4.2.2, 5.4.2.5, 5.4.2.6, 5.4.2.8
   alpha-D-glucose 6-phosphate(2-) <-> alpha-D-glucose 1-phosphate(2-)  (intracellular)
   Genes: TKWG_20385

25. ATP:3-phospho-D-glycerate 1-phosphotransferase, EC 2.7.2.3
   3-phosphonato-D-glyceroyl phosphate(4-) + ADP <-> 3-phospho-D-glycerate + ATP  (intracellular)
   Genes: TKWG_07210

26. Acetate:CoA ligase (AMP-forming), EC 6.2.1.1
   diphosphate(3-) + AMP + acetyl-CoA(4-) <-> CoA + acetate + ATP  (intracellular)
   Genes: TKWG_09265 or TKWG_10060 or TKWG_15850

27. Acetate:CoA ligase (ADP-forming), EC 6.2.1.13
   CoA + acetate + ATP <-> acetyl-CoA(4-) + ADP + phosphate  (intracellular)
   Genes: TKWG_09265 or TKWG_10060 or TKWG_15850

Genes: TKWG_07265, TKWG_14435, TKWG_16065, TKWG_11495, TKWG_00220, TKWG_01975, TKWG_04850, TKWG_09205, TKWG_17600, TKWG_19440, TKWG_02475, TKWG_11505, TKWG_11515, TKWG_16520, TKWG_06665, TKWG_11840, TKWG_12615, TKWG_25539, TKWG_08170, TKWG_13490, TKWG_11685, TKWG_15880, TKWG_04750, TKWG_08475, TKWG_07205, TKWG_09355, TKWG_16035, TKWG_20385, TKWG_12585, TKWG_07210, TKWG_22485, TKWG_09265, TKWG_10060, TKWG_15850